Clusters of the STRING functional association network
Organism: Priestia endophytica

NADPH dehydrogenase activity, and Nitrotoluene metabolic process: BEH_09005, BEH_09010, BEH_09015, BEH_13225, BEH_13560, namA
Mixed, incl. DoxX family, and Glyoxalase/fosfomycin resistance/dioxygenase domain: BEH_08605, BEH_08610, BEH_08615, BEH_08620, BEH_08625, BEH_08630, BEH_15045, BEH_15050, BEH_19470, BEH_19475, BEH_19480, BEH_19485
Mixed, incl. Dienelactone hydrolase, and Flavin reductase like domain: BEH_08605, BEH_08610, BEH_08615, BEH_08620, BEH_08625, BEH_08630
Mixed, incl. Glyoxalase/fosfomycin resistance/dioxygenase domain, and Nitrogen metabolism: BEH_13810, BEH_13815, BEH_13820, BEH_13825, BEH_13830
Mixed, incl. ABC transporter-like, ATP-binding domain, and ABC-2 type transporter: BEH_02410, BEH_03360, BEH_03365, BEH_04355, BEH_04360, BEH_04365, BEH_05545, BEH_05570, BEH_05575, BEH_05580, BEH_05585, BEH_05590, BEH_05595, BEH_06420, BEH_06425, BEH_08145, BEH_08150, BEH_10575, BEH_11820, BEH_12260, BEH_12265, BEH_12270, BEH_12825, BEH_12830, BEH_14760, BEH_14875, BEH_14880, BEH_15795, BEH_15800, BEH_15810, BEH_15815, BEH_15820, BEH_15825, BEH_15865, BEH_15870, BEH_15875
Mixed, incl. Type 1 protein exporter, and ABC-2 type transporter: BEH_02410, BEH_03360, BEH_03365, BEH_04355, BEH_04360, BEH_04365, BEH_05545, BEH_05570, BEH_05575, BEH_05580, BEH_05585, BEH_05590, BEH_05595, BEH_06420, BEH_06425, BEH_08145, BEH_08150, BEH_10575, BEH_12260, BEH_12265, BEH_12270, BEH_12825, BEH_12830, BEH_14760, BEH_15795, BEH_15800, BEH_15810, BEH_15815, BEH_15820, BEH_15825
Mixed, incl. Type 1 protein exporter, and ABC-2 type transporter: BEH_02410, BEH_03360, BEH_03365, BEH_05545, BEH_05570, BEH_05575, BEH_05580, BEH_05585, BEH_05590, BEH_05595, BEH_06420, BEH_06425, BEH_08145, BEH_08150, BEH_10575, BEH_12260, BEH_12265, BEH_12270, BEH_14760, BEH_15795, BEH_15800, BEH_15810, BEH_15815, BEH_15820, BEH_15825
Mixed, incl. Type 1 protein exporter, and ABC-2 transporter: BEH_02410, BEH_03360, BEH_03365, BEH_06420, BEH_06425, BEH_08145, BEH_08150, BEH_10575, BEH_12260, BEH_12265, BEH_12270, BEH_14760, BEH_15795, BEH_15800, BEH_15810, BEH_15815, BEH_15820, BEH_15825
Mixed, incl. Type 1 protein exporter, and ABC-2 family transporter protein: BEH_02410, BEH_03360, BEH_03365, BEH_06420, BEH_06425, BEH_12260, BEH_12265, BEH_12270, BEH_15795, BEH_15800
Type 1 protein exporter, and ABC-2 family transporter protein: BEH_02410, BEH_03360, BEH_03365, BEH_06420, BEH_06425
Proton-conducting membrane transporter, and Antiporter activity: BEH_22080, BEH_22090, BEH_22095, BEH_22100, BEH_22105
ABC-2 transporter, and Thiosulfate transport: BEH_14760, BEH_15810, BEH_15815, BEH_15820, BEH_15825
Mixed, incl. ABC-2 type transporter, and Thiosulfate transport: BEH_05570, BEH_05575, BEH_05580, BEH_05585, BEH_05590, BEH_05595
Mixed, incl. Bacterial Pleckstrin homology domain, and Asparagine metabolic process: BEH_11820, BEH_14875, BEH_14880, BEH_15865, BEH_15870, BEH_15875
Mixed, incl. RmlC-like jelly roll fold, and Aminotransferase, class I/classII: BEH_01690, BEH_03270, kynB, kynA, kynU, BEH_04560, BEH_04565, BEH_06965, BEH_08330, BEH_08945, BEH_09220, BEH_09225, BEH_09230, BEH_09420, BEH_09455, BEH_09565, BEH_10250, BEH_10255, BEH_10260, BEH_10405, BEH_10410, BEH_10955, BEH_10960, BEH_11285, BEH_11320, BEH_12080, BEH_12085, BEH_12240, BEH_12470, BEH_12885, BEH_12890, BEH_12895, BEH_13095, BEH_13215, BEH_13590, BEH_13740, BEH_13790, BEH_13995, BEH_14005, BEH_14195, BEH_14200, BEH_14250, BEH_14265, BEH_14565, BEH_15355, BEH_15385, BEH_15520, BEH_15925, BEH_17350, BEH_17550, BEH_23725
Mixed, incl. RmlC-like jelly roll fold, and Kynurenine metabolic process: BEH_01690, BEH_03270, kynB, kynA, kynU, BEH_04560, BEH_04565, BEH_06965, BEH_08330, BEH_08945, BEH_09420, BEH_09565, BEH_10250, BEH_10255, BEH_10260, BEH_10955, BEH_10960, BEH_11285, BEH_11320, BEH_12240, BEH_13095, BEH_13215, BEH_13590, BEH_13790, BEH_13995, BEH_14005, BEH_14250, BEH_14265, BEH_14565, BEH_15355, BEH_15385, BEH_15520, BEH_17350, BEH_17550, BEH_23725
Mixed, incl. AraC-like ligand binding domain, and Kynurenine metabolic process: BEH_01690, BEH_03270, kynB, kynA, kynU, BEH_04560, BEH_04565, BEH_06965, BEH_08330, BEH_08945, BEH_09565, BEH_10250, BEH_10255, BEH_10260, BEH_11285, BEH_11320, BEH_13095, BEH_13215, BEH_13590, BEH_13790, BEH_13995, BEH_14005, BEH_14565, BEH_15385, BEH_15520, BEH_17350, BEH_17550, BEH_23725
AraC-like ligand binding domain, and Acetyltransferase (GNAT) domain: BEH_01690, BEH_03270, BEH_06965, BEH_08330, BEH_08945, BEH_09565, BEH_10250, BEH_10255, BEH_10260, BEH_11285, BEH_11320, BEH_13215, BEH_13590, BEH_13790, BEH_13995, BEH_14565, BEH_15385, BEH_15520, BEH_17350, BEH_17550
Mixed, incl. Acetyltransferase (GNAT) domain, and Cupin 2, conserved barrel: BEH_03270, BEH_06965, BEH_10250, BEH_10255, BEH_10260, BEH_11320, BEH_13215, BEH_13790, BEH_14565, BEH_15520
Acetyltransferase (GNAT) domain, and Acetyltransferase (GNAT) domain: BEH_03270, BEH_13215, BEH_13790, BEH_14565, BEH_15520
AraC-type arabinose-binding/dimerisation domain, and Helix_turn_helix, arabinose operon control protein: BEH_01690, BEH_08330, BEH_08945, BEH_09565, BEH_11285, BEH_13590, BEH_13995, BEH_15385, BEH_17350, BEH_17550
Transcription regulator HTH-like: BEH_01690, BEH_09565, BEH_13995, BEH_15385, BEH_17550
Kynurenine metabolic process: kynB, kynA, kynU, BEH_13095, BEH_14005, BEH_23725
LysE type translocator, and Coenzyme F420 binding: BEH_09420, BEH_12240, BEH_14250, BEH_14265, BEH_15355
Mixed, incl. Aminotransferase, class I/classII, and Transcription regulator HTH, AsnC-type, conserved site: BEH_09220, BEH_09225, BEH_09230, BEH_09455, BEH_10405, BEH_10410, BEH_12080, BEH_12085, BEH_12470, BEH_12885, BEH_12890, BEH_12895, BEH_13740, BEH_14195, BEH_14200, BEH_15925
Aminotransferase, class I/classII, and Transcription regulator HTH, AsnC-type, conserved site: BEH_09220, BEH_09225, BEH_09230, BEH_09455, BEH_10405, BEH_10410, BEH_12080, BEH_12085, BEH_12470, BEH_13740
Aminotransferase, class I/classII, and LysE type translocator: BEH_09220, BEH_09225, BEH_09230, BEH_12470, BEH_13740
Mixed, incl. Acetyltransferase (GNAT) domain, and Aminotransferase, class I/classII: BEH_12885, BEH_12890, BEH_12895, BEH_14195, BEH_14200, BEH_15925
LysR substrate binding domain, and EamA domain: BEH_01135, BEH_02250, BEH_05050, BEH_05155, BEH_05640, BEH_08050, BEH_08110, BEH_08225, BEH_08870, BEH_09365, BEH_09370, BEH_10190, BEH_10375, BEH_10415, BEH_10620, BEH_11335, BEH_11340, BEH_11345, BEH_11350, BEH_11465, BEH_11470, BEH_11515, BEH_12025, BEH_12030, BEH_12875, BEH_12920, BEH_12975, BEH_13120, BEH_13125, BEH_13130, BEH_13185, BEH_13645, BEH_13895, BEH_14260, BEH_14450, BEH_14455, BEH_14460, BEH_14465, BEH_15070, BEH_15075, BEH_15505, BEH_17760, BEH_17765, BEH_17770
LysR substrate binding domain, and PBP superfamily domain: BEH_01135, BEH_02250, BEH_05050, BEH_05155, BEH_05640, BEH_08050, BEH_08110, BEH_08225, BEH_08870, BEH_09365, BEH_09370, BEH_10190, BEH_10375, BEH_11335, BEH_11340, BEH_11345, BEH_11350, BEH_12875, BEH_12920, BEH_12975, BEH_13120, BEH_13125, BEH_13130, BEH_13185, BEH_13645, BEH_13895, BEH_14260, BEH_15070, BEH_15075, BEH_17760, BEH_17765, BEH_17770
LysR substrate binding domain: BEH_01135, BEH_02250, BEH_05050, BEH_05155, BEH_05640, BEH_08050, BEH_08110, BEH_08225, BEH_08870, BEH_09365, BEH_09370, BEH_10190, BEH_10375, BEH_12875, BEH_12920, BEH_12975, BEH_13120, BEH_13125, BEH_13130, BEH_13185, BEH_13645, BEH_13895, BEH_14260, BEH_15070, BEH_15075
LysR substrate binding domain: BEH_01135, BEH_02250, BEH_05050, BEH_05155, BEH_05640, BEH_08050, BEH_08110, BEH_08225, BEH_08870, BEH_10190, BEH_10375, BEH_12875, BEH_12920, BEH_12975, BEH_13185, BEH_13645, BEH_13895, BEH_14260, BEH_15070, BEH_15075
LysR substrate binding domain: BEH_01135, BEH_02250, BEH_05050, BEH_05155, BEH_05640, BEH_08050, BEH_08110, BEH_10375, BEH_12875, BEH_12920, BEH_12975, BEH_13185, BEH_13895, BEH_14260
LysR substrate binding domain: BEH_01135, BEH_02250, BEH_05640, BEH_10375, BEH_12920, BEH_12975, BEH_14260
Mixed, incl. EamA domain, and Protein of unknown function DUF554: BEH_10415, BEH_10620, BEH_11465, BEH_11470, BEH_11515, BEH_12025, BEH_12030, BEH_14450, BEH_14455, BEH_14460, BEH_14465, BEH_15505
Mixed, incl. Protein of unknown function DUF554, and L-threonine transmembrane transporter activity: BEH_10415, BEH_11465, BEH_11470, BEH_11515, BEH_12025, BEH_12030
Mixed, incl. Citrate transport, and CoA-transferase activity: BEH_04955, BEH_04960, BEH_04965, BEH_04970, BEH_04975, BEH_05650, BEH_05655, BEH_05660, BEH_05665, BEH_05670, BEH_05790, BEH_05795, BEH_05800, BEH_12965, BEH_12970, BEH_13600, BEH_13605, BEH_14035, BEH_14040, BEH_14045, BEH_14050, BEH_14055, BEH_14060, dapA-4, BEH_14075, BEH_15140, BEH_15145, BEH_15150, BEH_16365, BEH_16465, BEH_16470, BEH_16475, BEH_16480, BEH_16485, BEH_17785, BEH_17795, BEH_17805, BEH_17810, BEH_17815, BEH_20570
Mixed, incl. Citrate transport, and Propanoate metabolism: BEH_05650, BEH_05655, BEH_05660, BEH_05665, BEH_05670, BEH_05790, BEH_05795, BEH_05800, BEH_12965, BEH_12970, BEH_13600, BEH_13605, BEH_14035, BEH_14040, BEH_14045, BEH_14050, BEH_14055, BEH_14060, dapA-4, BEH_14075, BEH_15140, BEH_15145, BEH_15150, BEH_16465, BEH_16470, BEH_16475, BEH_16480, BEH_16485, BEH_20570
Mostly uncharacterized, incl. Acyl carrier activity, and Four-carbon acid sugar kinase, N-terminal domain: BEH_05650, BEH_05655, BEH_05660, BEH_05665, BEH_05670, BEH_14035, BEH_14040, BEH_14045, BEH_14050, BEH_14055, BEH_14060, dapA-4, BEH_14075, BEH_15140, BEH_15145, BEH_15150
Mixed, incl. Acyl carrier activity, and Ketone body metabolic process: BEH_05650, BEH_05655, BEH_05660, BEH_05665, BEH_05670
